Organism: Coffea canephora
Source: MapMan bin assignment (PLAZA 5.0)

Genes assigned to this bin (1):
- Cc02_g19400

MapMan bin: Cell wall organisation > hemicellulose > xyloglucan > modification and degradation > 1,2-alpha-fucosidase
Identifier: 21.2.1.2.3
Parent bin: Cell wall organisation > hemicellulose > xyloglucan > modification and degradation
